AGORA2 Paeniclostridium sordellii SSCC33589: Beta-alanine metabolism
Organism: Paeniclostridium sordellii SSCC33589
3 reactions and 1 gene.
Reactions are grouped by the subsystem they have in other AGORA2 strains.

reaction | equation | compartment | EC | gene rule | PMID
ABUTD: Aminobutyraldehyde Dehydrogenase | 4-Aminobutanal + H2O + NAD+ => 4-Aminobutanoate + 2 H+ + NADH | cytoplasm | 1.2.1.-, 1.2.1.19, 1.2.1.3 | Paeniclostridium_sordellii_SSCC33589__.RAST.CDS.708 | -
ABUTR: 4-Aminobutyraldehyde:nad[c]+ oxidoreductase | 4-Aminobutanal + H2O + NADP+ <=> 4-Aminobutanoate + 2 H+ + NADPH | cytoplasm | 1.2.1.3 | Paeniclostridium_sordellii_SSCC33589__.RAST.CDS.708 | -
BAMPPALDOX: Beta-Aminopropion Aldehyde:NAD+ Oxidoreductase | beta-Aminopropion aldehyde + H2O + NAD+ => beta-alanine + 2 H+ + NADH | cytoplasm | - | Paeniclostridium_sordellii_SSCC33589__.RAST.CDS.708 | -